AMP biosynthesis via de novo pathway in Vibrio ordalii FS-238

Class: Purine metabolism. Proteins placed by automatic annotation (unreviewed entries).

Sub-pathway: AMP from IMP
Step 1 of 2: adenylosuccinate synthase (EC 6.3.4.4). Genes: purA (A1QS_09005, A0A853QZH3)
  IMP + L-aspartate + GTP = N(6)-(1,2-dicarboxyethyl)-AMP + GDP + phosphate + 2 H(+) [RHEA:15753]
Step 2 of 2: adenylosuccinate lyase (EC 4.3.2.2). Genes: A1QS_11485 (A0A853QVE5)
  N(6)-(1,2-dicarboxyethyl)-AMP = fumarate + AMP [RHEA:16853]
  (2S)-2-[5-amino-1-(5-phospho-beta-D-ribosyl)imidazole-4-carboxamido]succinate = 5-amino-1-(5-phospho-beta-D-ribosyl)imidazole-4-carboxamide + fumarate [RHEA:23920]
